sulfate activation for sulfonation in Minicystis rosea
Subsystem of Minicystis-rosea (paromita98/RECONSTRUCTION-OF-GENOME-SCALE-METABOLIC-MODEL), a genome-scale metabolic model of Minicystis rosea. It holds 4 reactions and 3 genes.

1. ATP:sulfate adenylyltransferase, EC 2.7.7.4
   ATP + Sulfate ⇌ PPi + APS  (cytosol)
   Genes: NZ_CP016211_1_5394214_5392916 and NZ_CP016211_1_5395119_5394214

2. ATP:adenylylsulfate 3'-phosphotransferase, EC 2.7.1.25
   ATP + APS → H+ + ADP + 3-phosphoadenylylsulfate  (cytosol)
   Genes: NZ_CP016211_1_7746879_7746355

3. ATP:selenate adenylyltransferase, EC 2.7.7.4
   ATP + Selenate → H+ + PPi + Adenylylselenate  (cytosol)
   Genes: NZ_CP016211_1_5394214_5392916 and NZ_CP016211_1_5395119_5394214

4. ATP:adenylylsulfate 3'-phosphotransferase, EC 2.7.1.25
   ATP + Adenylylselenate → H+ + ADP + 3'-Phosphoadenylylselenate  (cytosol)
   Genes: NZ_CP016211_1_7746879_7746355